A KEGG organism pathway
Organism: Mesoterricola sediminis (Prokaryotes > Bacteria > Acidobacteriota > Mesoterricola)
Genes are placed on KEGG's reference pathway by orthology. The organism may not use every step.

Reaction sequence 1
1. 5-(2-Hydroxyethyl)-4-methylthiazole => 4-Methyl-5-(2-phosphooxyethyl)thiazole. ATP + 5-(2-Hydroxyethyl)-4-methylthiazole <=> ADP + 4-Methyl-5-(2-phosphooxyethyl)thiazole (R04448, EC 2.7.1.50). Catalysed by hydroxyethylthiazole kinase: thiM (METESE_30890).
2. New starting compound: 4-Amino-5-hydroxymethyl-2-methylpyrimidine => 4-Amino-2-methyl-5-(phosphooxymethyl)pyrimidine. ATP + 4-Amino-5-hydroxymethyl-2-methylpyrimidine <=> ADP + 4-Amino-2-methyl-5-(phosphooxymethyl)pyrimidine (R03471, EC 2.7.1.49). Catalysed by hydroxymethylpyrimidine/phosphomethylpyrimidine kinase: thiD (METESE_11730).
3. 4-Amino-2-methyl-5-(phosphooxymethyl)pyrimidine => 4-Amino-5-hydroxymethyl-2-methylpyrimidine diphosphate. ATP + 4-Amino-2-methyl-5-(phosphooxymethyl)pyrimidine <=> ADP + 4-Amino-5-hydroxymethyl-2-methylpyrimidine diphosphate (R04509, EC 2.7.4.7). Catalysed by hydroxymethylpyrimidine/phosphomethylpyrimidine kinase: thiD.
4. 4-Amino-5-hydroxymethyl-2-methylpyrimidine diphosphate + 4-Methyl-5-(2-phosphooxyethyl)thiazole => Thiamin monophosphate. 4-Amino-5-hydroxymethyl-2-methylpyrimidine diphosphate + 4-Methyl-5-(2-phosphooxyethyl)thiazole <=> Diphosphate + Thiamin monophosphate (R03223, EC 2.5.1.3). Catalysed by thiamine-phosphate pyrophosphorylase: METESE_22080, thiE-2 (METESE_30900), METESE_34550.

Reaction sequence 2 (genes listed for only part of it)
1. Sulfur-carrier protein => Adenylyl-[sulfur-carrier protein]. Sulfur-carrier protein + ATP <=> Adenylyl-[sulfur-carrier protein] + Diphosphate (R07459, EC 2.7.7.73). Catalysed by sulfur carrier protein ThiS adenylyltransferase: thiF (METESE_34580).
2. Adenylyl-[sulfur-carrier protein] => Thiocarboxy-[sulfur-carrier protein]. Reaction R07461. No gene is listed for this step.
3. New starting compound: L-Tyrosine => Iminoglycine. L-Tyrosine + S-Adenosyl-L-methionine + Reduced acceptor <=> Iminoglycine + 4-Cresol + 5'-Deoxyadenosine + L-Methionine + Acceptor (R10246, EC 4.1.99.19). Catalysed by 2-iminoacetate synthase: METESE_17680.
4. 1-Deoxy-D-xylulose 5-phosphate + Iminoglycine + Thiocarboxy-[sulfur-carrier protein] => 2-[(2R,5Z)-2-Carboxy-4-methylthiazol-5(2H)-ylidene]ethyl phosphate. 1-Deoxy-D-xylulose 5-phosphate + Iminoglycine + Thiocarboxy-[sulfur-carrier protein] <=> 2-[(2R,5Z)-2-Carboxy-4-methylthiazol-5(2H)-ylidene]ethyl phosphate + Sulfur-carrier protein + 2 H2O (R10247, EC 2.8.1.10). Catalysed by thiazole synthase: thiG (METESE_00350).
5. 2-[(2R,5Z)-2-Carboxy-4-methylthiazol-5(2H)-ylidene]ethyl phosphate => 2-(2-Carboxy-4-methylthiazol-5-yl)ethyl phosphate. Reaction R09977. No gene is listed for this step.
6. New starting compound: Aminoimidazole ribotide => 4-Amino-2-methyl-5-(phosphooxymethyl)pyrimidine. Aminoimidazole ribotide + S-Adenosyl-L-methionine <=> 4-Amino-2-methyl-5-(phosphooxymethyl)pyrimidine + 5'-Deoxyadenosine + L-Methionine + Formate + CO (R03472, EC 4.1.99.17). Catalysed by phosphomethylpyrimidine synthase: thiC (METESE_06810).
7. 4-Amino-2-methyl-5-(phosphooxymethyl)pyrimidine => 4-Amino-5-hydroxymethyl-2-methylpyrimidine diphosphate. Reaction R04509 (thiD), as in step 3 of reaction sequence 1.
8. 4-Amino-5-hydroxymethyl-2-methylpyrimidine diphosphate + 2-(2-Carboxy-4-methylthiazol-5-yl)ethyl phosphate => Thiamin monophosphate. 4-Amino-5-hydroxymethyl-2-methylpyrimidine diphosphate + 2-(2-Carboxy-4-methylthiazol-5-yl)ethyl phosphate <=> Thiamin monophosphate + Diphosphate + CO2 (R10712, EC 2.5.1.3). Catalysed by thiamine-phosphate pyrophosphorylase: METESE_22080, thiE-2, METESE_34550.
9. Thiamin monophosphate => Thiamin diphosphate. ATP + Thiamin monophosphate <=> ADP + Thiamin diphosphate (R00617, EC 2.7.4.16). Catalysed by thiamine-monophosphate kinase: thiL (METESE_13220).

Further reactions
Thiamin monophosphate => Thiamine. Thiamin monophosphate + H2O <=> Thiamine + Orthophosphate (R02135, EC 3.1.3.100). Catalysed by ribosome biogenesis GTPase / thiamine phosphate phosphatase: rsgA_1 (METESE_29170), rsgA_2 (METESE_35950).
Thiamin diphosphate => Thiamin monophosphate. Thiamin diphosphate + H2O <=> Thiamin monophosphate + Orthophosphate (R00615, EC 3.6.1.-). Catalysed by ribosome biogenesis GTPase / thiamine phosphate phosphatase: rsgA_1, rsgA_2.
Thiamin diphosphate => Thiamin triphosphate. Thiamin diphosphate + ADP <=> Thiamin triphosphate + AMP (R11319, EC 2.7.4.3). Catalysed by adenylate kinase: adk_1 (METESE_02970), adk_2 (METESE_26260).
D-Glyceraldehyde 3-phosphate + Pyruvate => 1-Deoxy-D-xylulose 5-phosphate. Pyruvate + D-Glyceraldehyde 3-phosphate <=> 1-Deoxy-D-xylulose 5-phosphate + CO2 (R05636, EC 2.2.1.7). Catalysed by 1-deoxy-D-xylulose-5-phosphate synthase: dxs (METESE_01330).
[Enzyme]-cysteine + L-Cysteine => [Enzyme]-S-sulfanylcysteine. [Enzyme]-cysteine + L-Cysteine <=> [Enzyme]-S-sulfanylcysteine + L-Alanine (R07460, EC 2.8.1.7). Catalysed by cysteine desulfurase: nifS_1 (METESE_24720), nifS-1 (METESE_28310).

The pathway described above: Thiamine metabolism - Mesoterricola sediminis
KEGG pathway msea00730
Class: Metabolism > Metabolism of cofactors and vitamins

Modules complete in this genome
Thiamine salvage pathway, HMP/HET => TMP (M00899)
